Pathway: Butanoate metabolism - Paenibacillus albicereus
KEGG pathway palr00650
Organism: Paenibacillus albicereus (Prokaryotes > Bacteria > Bacilli > Paenibacillus)
Derived from the reference map by orthology, which does not show that the pathway is active here.
Class: Metabolism > Carbohydrate metabolism

[Reactions]
- Acetyl-CoA <=> Acetoacetyl-CoA. 2 Acetyl-CoA <=> CoA + Acetoacetyl-CoA (R00238, EC 2.3.1.9). Catalysed by acetyl-CoA C-acetyltransferase: HGI30_00805.
- Acetoacetate <=> (R)-3-Hydroxybutanoate. (R)-3-Hydroxybutanoate + NAD+ <=> Acetoacetate + NADH + H+ (R01361, EC 1.1.1.30). Catalysed by 3-hydroxybutyrate dehydrogenase: HGI30_00790.
- Acetoacetate <=> Acetoacetyl-CoA. Succinyl-CoA + Acetoacetate <=> Succinate + Acetoacetyl-CoA (R00410, EC 2.8.3.5). Catalysed by 3-oxoacid CoA-transferase subunit A: HGI30_00795; 3-oxoacid CoA-transferase subunit B: HGI30_00800.
- Succinate <=> Fumarate. Quinone + Succinate <=> Hydroquinone + Fumarate (R02164, EC 1.3.5.1). Catalysed by succinate dehydrogenase flavoprotein subunit: sdhA (HGI30_17740); succinate dehydrogenase iron-sulfur subunit: sdhB (HGI30_17735); succinate dehydrogenase cytochrome b subunit: HGI30_17745.
- Pyruvate => Acetyl-CoA. Acetyl-CoA + Formate <=> CoA + Pyruvate (R00212, EC 2.3.1.54). Catalysed by formate C-acetyltransferase: pflB (HGI30_04860).
- Pyruvate => (S)-2-Acetolactate. (S)-2-Acetolactate + CO2 <=> 2 Pyruvate (R00226, EC 2.2.1.6). Catalysed by acetolactate synthase I/II/III large subunit: ilvB (HGI30_06910); acetolactate synthase I/III small subunit: ilvN (HGI30_06915).
- Pyruvate => Acetyl-CoA. 2 Reduced ferredoxin + Acetyl-CoA + CO2 + 2 H+ <=> 2 Oxidized ferredoxin + Pyruvate + CoA (R01196, EC 1.2.7.11). Catalysed by 2-oxoglutarate/2-oxoacid ferredoxin oxidoreductase subunit alpha: HGI30_12025; 2-oxoglutarate/2-oxoacid ferredoxin oxidoreductase subunit beta: HGI30_12020.
- Butanal => Butanoyl-CoA. Butanal + CoA + NAD+ <=> Butanoyl-CoA + NADH + H+ (R01172, EC 1.2.1.10). Catalysed by acetaldehyde dehydrogenase / alcohol dehydrogenase: adhE (HGI30_04855).
- Crotonoyl-CoA => Butanoyl-CoA. Butanoyl-CoA + NAD+ <=> Crotonoyl-CoA + NADH + H+ (R01171, EC 1.3.1.44). Catalysed by enoyl-[acyl-carrier protein] reductase / trans-2-enoyl-CoA reductase (NAD+): HGI30_08200.
- (S)-3-Hydroxybutanoyl-CoA <=> Acetoacetyl-CoA. (S)-3-Hydroxybutanoyl-CoA + NAD+ <=> Acetoacetyl-CoA + NADH + H+ (R01975, EC 1.1.1.35). Catalysed by 3-hydroxyacyl-CoA dehydrogenase: HGI30_11550.
- (S)-3-Hydroxybutanoyl-CoA <=> Acetoacetyl-CoA. (S)-3-Hydroxybutanoyl-CoA + NADP+ <=> Acetoacetyl-CoA + NADPH + H+ (R01976, EC 1.1.1.157). Catalysed by 3-hydroxybutyryl-CoA dehydrogenase: HGI30_10345.
